Exchange and demand reactions in unclassified Lachnospiraceae (metagenomic species pangenome msp_1617)
Subsystem of Gut microbiome atlas model msp_1617, a genome-scale metabolic model of unclassified Lachnospiraceae (metagenomic species pangenome msp_1617). It holds 131 reactions.

Boundary reactions, boundary, both ways: Cl-; Cu2+; Mg; Ca2+; H2O; H2; Fe2+; fe3; L-Alanine; L-Arginine; L-Asparagine; L-Aspartate; L-Cysteine; L-Glutamate; L-Glutamine; L-Histidine; L-Isoleucine; L-Leucine; L-Lysine; L-Methionine; L-Phenylalanine; L-Threonine; L-Tryptophan; L-Tyrosine; L-Valine; Glycine; L-Proline; Mn2+; Co2+; Folate; H+; Zn2+; L-Serine.
Boundary reactions, boundary, closed by default: Sulfate; NH3; Nitrite; O2; H2S; Amylotriose; BIOT; Cytidine; D-Alanine; Deoxyguanosine; Deoxyinosine; Deoxyuridine; Glycerol; GSH; Guanine; Homocysteine; L-Inositol; Ornithine; PPi; XAN; 5'-Deoxyadenosine; Calomide; Cbl; Citrate; Cys-Gly; Glycolaldehyde; Maltohexaose; Methanol; N-Acetyl-D-glucosamine; Putrescine; Sorbitol; Spermidine; Thiamin; Adenine; Nicotinamide; 4-Hydroxybenzoate; D-Glutamate; Siroheme; Menaquinone 7; 2-Demethylmenaquinone 8; Menaquinone 8; Ubiquinone-8; ABEE; Nicotinamide ribonucleotide; 1,2-Diacyl-sn-glycerol dioctadecanoyl; D-Mannitol; L-Fucose; Arabinan; Linolenate; Amylose; Linoleate; Melitose; H2O2; NO; Sulfite; N2.
Boundary reactions, boundary, leaves the system: Biomass; D-Lactate; Ethanol; Formate; L-Lactate; Propionate; CO2; Acetate; Succinate; (S,S)-2,3-Butanediol; BDOH; Acetaldehyde; Choline; Acetoacetate; Fumarate; Isovaleric acid.
Boundary reactions, boundary, enters the system: Phosphate; D-Glucose; Adenosine; AMP; Deoxyadenosine; Deoxycytidine; D-Ribose; Heme; HYXN; Inosine; LACT; L-Arabinose; Maltose; Niacin; Pyridoxal; Riboflavin; Sucrose; Thyminose; Uracil; Uridine; PAN; D-Fructose; L-Rhamnose; beta D-Galactose; Starch; Melibiose.